A KEGG organism pathway
Organism: Thermaerobacter composti (Prokaryotes > Bacteria > Clostridia > Thermaerobacter)
The steps and any description are KEGG's general ones. This genome's genes are matched to them by orthology.
Only part of this genome's gene assignments is listed here.

Reaction sequence 1
1. Pyruvate + Thiamin diphosphate => 2-(alpha-Hydroxyethyl)thiamine diphosphate. Pyruvate + Thiamin diphosphate <=> 2-(alpha-Hydroxyethyl)thiamine diphosphate + CO2 (R00014, EC 1.2.4.1). Catalysed by pyruvate dehydrogenase E1 component subunit alpha: pdhA (Q5761_08465); pyruvate dehydrogenase E1 component subunit beta: Q5761_08460.
2. 2-(alpha-Hydroxyethyl)thiamine diphosphate + Enzyme N6-(lipoyl)lysine <=> [Dihydrolipoyllysine-residue acetyltransferase] S-acetyldihydrolipoyllysine + Thiamin diphosphate (R03270, EC 1.2.4.1). Catalysed by pyruvate dehydrogenase E1 component subunit alpha: pdhA; pyruvate dehydrogenase E1 component subunit beta: Q5761_08460.
3. [Dihydrolipoyllysine-residue acetyltransferase] S-acetyldihydrolipoyllysine => Acetyl-CoA + Enzyme N6-(dihydrolipoyl)lysine. Acetyl-CoA + Enzyme N6-(dihydrolipoyl)lysine <=> CoA + [Dihydrolipoyllysine-residue acetyltransferase] S-acetyldihydrolipoyllysine (R02569, EC 2.3.1.12). Catalysed by pyruvate dehydrogenase E2 component (dihydrolipoyllysine-residue acetyltransferase): Q5761_08455, Q5761_09290.
* Alternative to steps 1-3: Pyruvate => Acetyl-CoA. Pyruvate + CoA + NAD+ <=> Acetyl-CoA + CO2 + NADH + H+ (R00209, EC 1.2.1.104). Catalysed by pyruvate dehydrogenase E1 component subunit alpha: pdhA; pyruvate dehydrogenase E1 component subunit beta: Q5761_08460; dihydrolipoyl dehydrogenase: lpdA (Q5761_08450), Q5761_09280; pyruvate dehydrogenase E2 component (dihydrolipoyllysine-residue acetyltransferase): Q5761_08455, Q5761_09290.
4. Enzyme N6-(dihydrolipoyl)lysine <=> Enzyme N6-(lipoyl)lysine. Enzyme N6-(dihydrolipoyl)lysine + NAD+ <=> Enzyme N6-(lipoyl)lysine + NADH + H+ (R07618, EC 1.8.1.4). Catalysed by dihydrolipoyl dehydrogenase: lpdA, Q5761_09280.

Reaction sequence 2
1. Octanoyl-[acp] => [Lipoyl-carrier protein E2]-N6-octanoyl-L-lysine. Octanoyl-[acp] + Lipoyl-carrier protein E2 <=> [Lipoyl-carrier protein E2]-N6-octanoyl-L-lysine + Acyl-carrier protein (R12427, EC 2.3.1.181). Catalysed by lipoyl(octanoyl) transferase: lipB (Q5761_08415).
2. [Lipoyl-carrier protein E2]-N6-octanoyl-L-lysine => Enzyme N6-(dihydrolipoyl)lysine. [Lipoyl-carrier protein E2]-N6-octanoyl-L-lysine + [Fe-S] cluster scaffold protein carrying a [4Fe-4S]2+ cluster + 2 S-Adenosyl-L-methionine + 2 Reduced [2Fe-2S] ferredoxin + 8 H+ <=> Enzyme N6-(dihydrolipoyl)lysine + [Fe-S] cluster scaffold protein + 2 Hydrogen sulfide + 4 Fe2+ + 2 L-Methionine + 2 5'-Deoxyadenosine + 2 Oxidized [2Fe-2S] ferredoxin (R12423, EC 2.8.1.8). Catalysed by lipoyl synthase: lipA (Q5761_08420).
3. From the substrate of step 1: Octanoyl-[acp] => [Glycine cleavage system H]-N6-octanoyl-L-lysine. Octanoyl-[acp] + Glycine cleavage system H <=> [Glycine cleavage system H]-N6-octanoyl-L-lysine + Acyl-carrier protein (R12428, EC 2.3.1.181). Catalysed by lipoyl(octanoyl) transferase: lipB.
4. [Glycine cleavage system H]-N6-octanoyl-L-lysine => Dihydrolipoylprotein. [Glycine cleavage system H]-N6-octanoyl-L-lysine + [Fe-S] cluster scaffold protein carrying a [4Fe-4S]2+ cluster + 2 S-Adenosyl-L-methionine + 2 Reduced [2Fe-2S] ferredoxin + 8 H+ <=> Dihydrolipoylprotein + [Fe-S] cluster scaffold protein + 2 Hydrogen sulfide + 4 Fe2+ + 2 L-Methionine + 2 5'-Deoxyadenosine + 2 Oxidized [2Fe-2S] ferredoxin (R12424, EC 2.8.1.8). Catalysed by lipoyl synthase: lipA.

Reaction sequence 3
1. Glycine + Lipoylprotein <=> [Protein]-S8-aminomethyldihydrolipoyllysine + CO2 (R03425, EC 1.4.4.2). Catalysed by glycine cleavage system P protein (glycine dehydrogenase) subunit 1: gcvPA (Q5761_05875); glycine cleavage system P protein (glycine dehydrogenase) subunit 2: gcvPB (Q5761_05870).
2. [Protein]-S8-aminomethyldihydrolipoyllysine + Tetrahydrofolate <=> Dihydrolipoylprotein + 5,10-Methylenetetrahydrofolate + Ammonia (R04125, EC 2.1.2.10). Catalysed by glycine cleavage system T protein (aminomethyltransferase): gcvT (Q5761_05885).
3. Dihydrolipoylprotein <=> Lipoylprotein. Dihydrolipoylprotein + NAD+ <=> Lipoylprotein + NADH + H+ (R03815, EC 1.8.1.4). Catalysed by dihydrolipoyl dehydrogenase: lpdA, Q5761_09280.
4. From the substrate of step 2: Glycine + Tetrahydrofolate => Ammonia + 5,10-Methylenetetrahydrofolate. Glycine + Tetrahydrofolate + NAD+ <=> 5,10-Methylenetetrahydrofolate + Ammonia + CO2 + NADH + H+ (R01221, EC 1.4.1.27). Catalysed by glycine cleavage system P protein (glycine dehydrogenase) subunit 1: gcvPA; glycine cleavage system P protein (glycine dehydrogenase) subunit 2: gcvPB; dihydrolipoyl dehydrogenase: lpdA, Q5761_09280; glycine cleavage system T protein (aminomethyltransferase): gcvT; glycine cleavage system H protein: gcvH (Q5761_05880).

This pathway is Lipoic acid metabolism - Thermaerobacter composti.
KEGG pathway tcp00785
Class: Metabolism > Metabolism of cofactors and vitamins

Modules complete in this genome
* Glycine cleavage system (M00621)
* Pyruvate oxidation, pyruvate => acetyl-CoA (M00307)
* Lipoic acid biosynthesis, plants and bacteria, octanoyl-ACP => dihydrolipoyl-E2/H (M00881)
